AMP biosynthesis via salvage pathway in Starkeya nomas

Class: Purine metabolism. Proteins placed by automatic annotation (unreviewed entries).

Sub-pathway: AMP from ADP
Step 1 of 1: adenylate kinase (EC 2.7.4.3). Genes: adk (STARVERO_01579, A0A5S9NRF5)
  AMP + ATP = 2 ADP [RHEA:12973]
